Glyoxylate Metabolism in Kitasatospora mediocidica KCTC 9733
Subsystem of EMBL GEMs Kitasatospora mediocidica KCTC 9733, a genome-scale metabolic model of Kitasatospora mediocidica KCTC 9733. It holds 4 reactions and 3 genes.
The model file names no subsystems; reactions are grouped by the subsystem or pathway that their identifiers have in BiGG, VMH, KEGG or MetaCyc, so a group may be only a fragment of its pathway.

reaction | equation | compartment | EC | gene rule | PMID
GLXCL: Glyoxalate carboligase | 2 Glyoxylate + H+ → 2-Hydroxy-3-oxopropanoate + CO2 | cytosol | 4.1.1.47 | WP_083974520.1 | -
GLYCK: Glycerate kinase | ATP + (R)-Glycerate → 3-Phospho-D-glycerate + ADP + H+ | cytosol | 2.7.1.31 | WP_035796057.1 | -
GLYCLTDx: Glycolate dehydrogenase (NAD) | Glyoxylate + H+ + Nicotinamide adenine dinucleotide - reduced → Glycolate + Nicotinamide adenine dinucleotide | cytosol | 1.1.1.79 | WP_035796599.1 | -
GLYCLTDy: Glycolate dehydrogenase (NADP) | Glyoxylate + H+ + Nicotinamide adenine dinucleotide phosphate - reduced → Glycolate + Nicotinamide adenine dinucleotide phosphate | cytosol | 1.1.1.79 | WP_035796599.1 | -